Path2Models BMID000000141148: Purine metabolism
Organism: Thermococcus sibiricus (strain MM 739 / DSM 12597)
66 reactions and 114 genes.
The model assigns no subsystems; reactions are grouped by the KEGG pathway of their KEGG reaction, so a group may be only a fragment of its pathway. Arrows are two-way because the pipeline did not curate directions.

- pyruvate + ATP <-> H(+) + ADP + phosphoenolpyruvate in the intracellular. ATP:pyruvate 2-O-phosphotransferase (EC 2.7.1.40), encoded by pyk or ndk or ppsA or TSIB_RS07905 or TSIB_RS07965 or MetaCyc_GHMS_491_MONOMER.
- H(+) + pyruvate + GTP <-> H(+) + GDP(2-) + phosphoenolpyruvate in the intracellular. GTP:pyruvate 2-O-phosphotransferase (EC 2.7.1.40), encoded by pyk or ndk.
- thioredoxin + GDP(2-) <-> thioredoxin disulfide + H2O + dGDP in the intracellular. 2'-Deoxyguanosine 5'-diphosphate:oxidized-thioredoxin 2'-oxidoreductase (EC 1.17.4.1), encoded by TSIB_RS05555 or MetaCyc_GHMS_1173_MONOMER.
- H(+) + ATP + dGDP <-> dGTP(3-) + ADP in the intracellular. ATP:dGDP phosphotransferase (EC 2.7.4.6), encoded by ndk or pyk or MetaCyc_GHMS_556_MONOMER.
- diphosphate(3-) + DNA <-> dGTP(3-) + DNA in the intracellular. Deoxyguanosine 5'-triphosphate:DNA deoxynucleotidyltransferase (DNA-directed) (EC 2.7.7.7), encoded by pol or TSIB_RS07730 or TSIB_RS07735 or priL.
- H2O + dGTP(3-) <-> H(+) + diphosphate(3-) + dGMP(2-) in the intracellular. 2'-Deoxyguanosine 5'-triphosphate diphosphohydrolase (EC 3.5.4.25, 3.6.1.-, 3.6.1.19, 3.6.1.23, 3.6.1.55, 3.6.1.56), encoded by TSIB_RS09040.
- H2O + dGMP(2-) <-> 2'-deoxyguanosine + phosphate in the intracellular. 2'-Deoxyguanosine 5'-monophosphate phosphohydrolase (EC 3.1.3.2, 3.1.3.31, 3.1.3.5, 3.1.3.6, 3.6.1.11), encoded by surE.
- H(+) + dGMP(2-) + ADP <-> ATP + 2'-deoxyguanosine in the intracellular. ATP:deoxyguanosine 5'-phosphotransferase (EC 2.7.1.113, 2.7.1.74), encoded by surE.
- H2O + L-glutamine zwitterion + 5-phosphoribosyl diphosphate <-> diphosphate(3-) + 5-phosphonato-D-ribosylaminium(1-) + L-glutamate in the intracellular. 5-phosphoribosylamine:diphosphate phospho-alpha-D-ribosyltransferase (glutamate-amidating) (EC 2.4.2.14), encoded by purF or MetaCyc_GHMS_66_MONOMER.
- H2O + 5'-xanthylate(2-) + ATP + L-glutamine zwitterion <-> 2 H(+) + diphosphate(3-) + GMP(3-) + AMP + L-glutamate in the intracellular. Xanthosine-5'-phosphate:L-glutamine amido-ligase (AMP-forming) (EC 6.3.4.1, 6.3.5.2), encoded by TSIB_RS00220 or guaA or MetaCyc_GHMS_44_MONOMER or MetaCyc_GHMS_775_MONOMER or MetaCyc_GHMS_47_MONOMER.
- H2O + ATP + L-glutamine zwitterion + N(2)-formyl-N(1)-(5-phospho-D-ribosyl)glycinamide(2-) <-> H(+) + 2-(Formamido)-N1-(5-prime-phosphoribosyl)acetamidine + ADP + L-glutamate + phosphate in the intracellular. 5'-Phosphoribosylformylglycinamide:L-glutamine amido-ligase (ADP-forming) (EC 6.3.5.3), encoded by purL or purQ or purS or MetaCyc_GHMS_56_MONOMER or MetaCyc_GHMS_57_MONOMER or MetaCyc_GHMS_58_MONOMER.
- H(+) + ATP + 2-(Formamido)-N1-(5-prime-phosphoribosyl)acetamidine <-> H(+) + 5-amino-1-(5-phosphonato-D-ribosyl)imidazol-3-ium + ADP + phosphate in the intracellular. 2-(Formamido)-N1-(5-phosphoribosyl)acetamidine cyclo-ligase (ADP-forming) (EC 6.3.3.1), encoded by purM or MetaCyc_GHMS_64_MONOMER.
- 2 H(+) + 5-carboxylatoamino-1-(5-O-phosphonato-D-ribosyl)imidazole(3-) + ADP + phosphate <-> ATP + 5-amino-1-(5-phosphonato-D-ribosyl)imidazol-3-ium + bicarbonate in the intracellular. 5-amino-1-(5-phospho-D-ribosyl)imidazole:carbon-dioxide ligase (ADP-forming) (EC 6.3.4.18), encoded by TSIB_RS09095.
- 2 H(+) + 5-amino-1-(5-phosphonato-D-ribosyl)imidazole-4-carboxylate <-> CO(2) + 5-amino-1-(5-phosphonato-D-ribosyl)imidazol-3-ium in the intracellular. 1-(5-phospho-D-ribosyl)-5-amino-4-imidazolecarboxylate carboxy-lyase (EC 4.1.1.21), encoded by MetaCyc_GHMS_1914_MONOMER or MetaCyc_GHMS_1915_MONOMER.
- 2 H(+) + carbamoyl phosphate(2-) + ADP <-> CO(2) + NH4(+) + ATP in the intracellular. ATP:carbamate phosphotransferase (EC 2.7.2.2), encoded by arcC or MetaCyc_GHMS_1878_MONOMER.
- 2 H(+) + diphosphate(3-) + GMP(3-) + AMP <-> NH4(+) + 5'-xanthylate(2-) + ATP in the intracellular. Xanthosine-5'-phosphate:ammonia ligase (AMP-forming) (EC 6.3.4.1, 6.3.5.2), encoded by TSIB_RS00220 or guaA or MetaCyc_GHMS_44_MONOMER.
- H(+) + NADH(2-) + 5'-xanthylate(2-) <-> IMP(2-) + H2O + NAD(+) in the intracellular. IMP:NAD+ oxidoreductase (EC 1.1.1.205), encoded by guaB or MetaCyc_GHMS_163_MONOMER or MetaCyc_GHMS_858_MONOMER or MetaCyc_GHMS_1232_MONOMER or MetaCyc_GHMS_48_MONOMER.
- H(+) + IMP(2-) + L-aspartate(1-) + GTP <-> 2 H(+) + GDP(2-) + N(6)-(1,2-dicarboxylatoethyl)-AMP(4-) + phosphate in the intracellular. IMP:L-aspartate ligase (GDP-forming) (EC 6.3.4.4), encoded by TSIB_RS03210 or MetaCyc_GHMS_671_MONOMER.
- AMP + fumarate(2-) <-> N(6)-(1,2-dicarboxylatoethyl)-AMP(4-) in the intracellular. N6-(1,2-dicarboxyethyl)AMP AMP-lyase (fumarate-forming) (EC 4.3.2.2), encoded by purB or MetaCyc_GHMS_1229_MONOMER.
- H(+) + GTP + ADP <-> ATP + GDP(2-) in the intracellular. ATP:GDP phosphotransferase (EC 2.7.4.6, 2.7.4.8), encoded by ndk or pyk or MetaCyc_GHMS_556_MONOMER.
- H(+) + H2O + GTP <-> H(+) + GDP(2-) + phosphate in the intracellular. GTP phosphohydrolase (EC 3.6.1.15, 3.6.1.3, 3.6.1.5, 3.6.5.-, 3.6.5.1, 3.6.5.2, 3.6.5.3, 3.6.5.4, 3.6.5.5, 3.6.5.6, 3.6.5.n1), encoded by MetaCyc_GHMS_2007_MONOMER or MetaCyc_GHMS_1555_MONOMER or MetaCyc_GHMS_1603_MONOMER or MetaCyc_GHMS_428_MONOMER.
- inosine + phosphate <-> IMP(2-) + H2O in the intracellular. Inosine 5'-monophosphate phosphohydrolase (EC 3.1.3.1, 3.1.3.31, 3.1.3.5), encoded by surE.
- H2O + ITP(3-) <-> H(+) + diphosphate(3-) + IMP(2-) in the intracellular. Inosine 5'-triphosphate pyrophosphohydrolase (EC 3.6.1.-, 3.6.1.19, 3.6.1.8), encoded by TSIB_RS09040.
- hypoxanthine + 5-phosphoribosyl diphosphate <-> diphosphate(3-) + IMP(2-) in the intracellular. IMP:diphosphate phospho-D-ribosyltransferase (EC 2.4.2.8), encoded by MetaCyc_GHMS_1172_MONOMER.
- ATP <-> diphosphate(3-) + 3',5'-cyclic AMP(1-) in the intracellular. ATP diphosphate-lyase (cyclizing; 3',5'-cyclic-AMP-forming) (EC 4.6.1.1), encoded by cyaB or cyaB or MetaCyc_GHMS_528_MONOMER or MetaCyc_GHMS_1547_MONOMER.
- ATP + A 3'-phosphopolynucleotide <-> diphosphate(3-) + A 3'-phosphopolynucleotide in the intracellular. ATP:polynucleotide adenylyltransferase (EC 2.7.7.19, 2.7.7.48, 2.7.7.6), encoded by TSIB_RS00130 or spt4 or TSIB_RS01665 or TSIB_RS01690 or TSIB_RS01700 or TSIB_RS01920 or TSIB_RS01925 or TSIB_RS01930 or rpoA2 or TSIB_RS02455 or TSIB_RS02990 or TSIB_RS06525 or TSIB_RS02800.
- A 3'-phosphopolynucleotide + GTP <-> diphosphate(3-) + A 3'-phosphopolynucleotide in the intracellular. GTP:RNA guanylyltransferase (DNA-directed) (EC 2.7.7.48, 2.7.7.6), encoded by TSIB_RS00130 or spt4 or TSIB_RS01665 or TSIB_RS01690 or TSIB_RS01700 or TSIB_RS01920 or TSIB_RS01925 or TSIB_RS01930 or rpoA2 or TSIB_RS02455 or TSIB_RS02990 or TSIB_RS06525 or TSIB_RS02800.
- diphosphate(3-) + DNA <-> dATP + DNA in the intracellular. Deoxyadenosine 5'-triphosphate:DNA deoxynucleotidyltransferase (DNA-directed) (EC 2.7.7.7), encoded by pol or TSIB_RS07730 or TSIB_RS07735 or priL.
- ATP + dADP <-> dATP + ADP in the intracellular. ATP:dADP phosphotransferase (EC 2.7.4.6), encoded by ndk or pyk or MetaCyc_GHMS_556_MONOMER.
- pyruvate + dATP <-> H(+) + dADP + phosphoenolpyruvate in the intracellular. dATP:pyruvate 2-O-phosphotransferase (EC 2.7.1.40), encoded by pyk or ndk.
- thioredoxin + ADP <-> thioredoxin disulfide + H2O + dADP in the intracellular. 2'-Deoxyadenosine 5'-diphosphate:oxidized-thioredoxin 2'-oxidoreductase (EC 1.17.4.1), encoded by TSIB_RS05555 or MetaCyc_GHMS_1173_MONOMER.
- dADP + ADP <-> ATP + dAMP in the intracellular. ATP:dAMP phosphotransferase (EC 2.7.4.11, 2.7.4.3), encoded by TSIB_RS01525 or TSIB_RS04075 or TSIB_RS05405.
- H2O + dAMP <-> 2'-deoxyadenosine + phosphate in the intracellular. 2'-Deoxyadenosine 5'-monophosphate phosphohydrolase (EC 3.1.3.5), encoded by surE.
- H(+) + dAMP + ADP <-> ATP + 2'-deoxyadenosine in the intracellular. ATP:deoxyadenosine 5'-phosphotransferase (EC 2.7.1.74, 2.7.1.76), encoded by surE.
- pyruvate + dGTP(3-) <-> H(+) + dGDP + phosphoenolpyruvate in the intracellular. dGTP:pyruvate 2-O-phosphotransferase (EC 2.7.1.40), encoded by pyk or ndk.
- adenine + 5-phosphoribosyl diphosphate <-> diphosphate(3-) + AMP in the intracellular. AMP:diphosphate phospho-D-ribosyltransferase (EC 2.4.2.7, 2.4.2.8), encoded by TSIB_RS06930 or MetaCyc_GHMS_1464_MONOMER.
- H2O + GTP <-> H(+) + diphosphate(3-) + GMP(3-) in the intracellular. GTP diphosphohydrolase (diphosphate-forming) (EC 3.5.4.25, 3.6.1.19, 3.6.1.55, 3.6.1.8, 3.6.1.9), encoded by TSIB_RS09040.
- guanosine + phosphate <-> GMP(3-) + H2O in the intracellular. Guanosine 5'-monophosphate phosphohydrolase (EC 3.1.3.1, 3.1.3.2, 3.1.3.25, 3.1.3.31, 3.1.3.5, 3.1.3.6, 3.6.1.11), encoded by surE.
- guanine + 5-phosphoribosyl diphosphate <-> diphosphate(3-) + GMP(3-) in the intracellular. GMP:diphosphate 5-phospho-alpha-D-ribosyltransferase (EC 2.4.2.22, 2.4.2.7, 2.4.2.8), encoded by TSIB_RS06930 or MetaCyc_GHMS_1172_MONOMER.
- H(+) + diphosphate(3-) + 5'-xanthylate(2-) <-> XTP(3-) + H2O in the intracellular. XTP pyrophosphohydrolase (EC 3.6.1.-, 3.6.1.19), encoded by TSIB_RS09040.
- dITP + H2O <-> H(+) + diphosphate(3-) + dIMP in the intracellular. 2'-Deoxyinosine-5'-triphosphate pyrophosphohydrolase (EC 3.6.1.-, 3.6.1.19), encoded by TSIB_RS09040.
- diphosphate(3-) + 3',5'-cyclic GMP(1-) <-> GTP in the intracellular. GTP diphosphate-lyase (cyclizing; 3',5'-cyclic-GMP-forming) (EC 4.6.1.1, 4.6.1.2), encoded by cyaB or cyaB.
- 5-phosphoribosyl diphosphate + 5-amino-4-imidazolecarboxyamide <-> diphosphate(3-) + 5-amino-1-(5-phospho-D-ribosyl)imidazole-4-carboxamide(2-) in the intracellular. 1-(5'-Phosphoribosyl)-5-amino-4-imidazolecarboxamide:pyrophosphate phosphoribosyltransferase (EC 2.4.2.7), encoded by TSIB_RS06930.
- (2S)-2-[5-amino-1-(5-O-phosphonato-beta-D-ribosyl)imidazole-4-carboxamido]succinate <-> 5-amino-1-(5-phospho-D-ribosyl)imidazole-4-carboxamide(2-) + fumarate(2-) in the intracellular. 1-(5'-Phosphoribosyl)-5-amino-4-(N-succinocarboxamide)-imidazole AMP-lyase (EC 4.3.2.2), encoded by purB or MetaCyc_GHMS_1229_MONOMER.
- ATP + 5-amino-1-(5-phospho-D-ribosyl)imidazole-4-carboxamide(2-) + formate <-> 5-formamido-1-(5-phospho-D-ribosyl)imidazole-4-carboxamide(2-) + ADP + phosphate in the intracellular. 5-formaminoimidazole-4-carboxamide-1-beta-D-ribofuranosyl 5'-monophosphate synthetase (EC 6.3.4.-), encoded by TSIB_RS00245 or TSIB_RS00295 or MetaCyc_GHMS_49_MONOMER.
- 10-formyltetrahydrofolate(2-) + 5-amino-1-(5-phospho-D-ribosyl)imidazole-4-carboxamide(2-) <-> 5-formamido-1-(5-phospho-D-ribosyl)imidazole-4-carboxamide(2-) + (6S)-5,6,7,8-tetrahydrofolate in the intracellular. 10-Formyltetrahydrofolate:5'-phosphoribosyl-5-amino-4-imidazolecarboxamide formyltransferase (EC 2.1.2.3), encoded by TSIB_RS00245 or TSIB_RS00295 or purT.
- H(+) + N(2)-formyl-N(1)-(5-phospho-D-ribosyl)glycinamide(2-) + (6S)-5,6,7,8-tetrahydrofolate <-> 10-formyltetrahydrofolate(2-) + N(1)-(5-phospho-D-ribosyl)glycinamide(1-) in the intracellular. 10-Formyltetrahydrofolate:5'-phosphoribosylglycinamide formyltransferase (EC 2.1.2.2), encoded by purT.
- H(+) + N(1)-(5-phospho-D-ribosyl)glycinamide(1-) + ADP + phosphate <-> glycine + ATP + 5-phosphonato-D-ribosylaminium(1-) in the intracellular. 5-Phospho-D-ribosylamine:glycine ligase (ADP-forming) (EC 6.3.4.13), encoded by purD or MetaCyc_GHMS_60_MONOMER.
- 9H-xanthine + 5-phosphoribosyl diphosphate <-> diphosphate(3-) + 5'-xanthylate(2-) in the intracellular. XMP:pyrophosphate phosphoribosyltransferase (EC 2.4.2.22, 2.4.2.8), encoded by MetaCyc_GHMS_1172_MONOMER.
- H2O + 5'-xanthylate(2-) <-> xanthosine + phosphate in the intracellular. Xanthosine 5'-phosphate phosphohydrolase (EC 3.1.3.5), encoded by surE.
- 9H-xanthine + alpha-D-ribose 1-phosphate(2-) <-> xanthosine + phosphate in the intracellular. Xanthosine:orthophosphate ribosyltransferase (EC 2.4.2.-, 2.4.2.1), no gene assigned.
- H(+) + AMP + 5-phosphoribosyl diphosphate <-> ATP + D-ribose 5-phosphate in the intracellular. ATP:D-ribose-5-phosphate diphosphotransferase (EC 2.7.6.1), encoded by TSIB_RS00555 or MetaCyc_GHMS_115_MONOMER.
- alpha-D-ribose 1-phosphate(2-) <-> D-ribose 5-phosphate in the intracellular. D-Ribose 1,5-phosphomutase (EC 5.4.2.2, 5.4.2.7), encoded by glmM.
- H2O + ADP-D-ribose <-> 2 H(+) + AMP + D-ribose 5-phosphate in the intracellular. ADP-ribose ribophosphohydrolase (EC 3.6.1.-, 3.6.1.13, 3.6.1.21, 3.6.1.53), encoded by MetaCyc_GHMS_1475_MONOMER.
- H(+) + (2S)-2-[5-amino-1-(5-O-phosphonato-beta-D-ribosyl)imidazole-4-carboxamido]succinate + ADP + phosphate <-> ATP + L-aspartate(1-) + 5-amino-1-(5-phosphonato-D-ribosyl)imidazole-4-carboxylate in the intracellular. 1-(5-Phosphoribosyl)-5-amino-4-carboxyimidazole:L-aspartate ligase (ADP-forming) (EC 6.3.2.6), encoded by purC or MetaCyc_GHMS_65_MONOMER.
- 5-amino-1-(5-phosphonato-D-ribosyl)imidazole-4-carboxylate <-> 5-carboxylatoamino-1-(5-O-phosphonato-D-ribosyl)imidazole(3-) in the intracellular. 5-carboxyamino-1-(5-phospho-D-ribosyl)imidazole carboxymutase (EC 5.4.99.18), encoded by purE.
- ATP + ADP <-> ATP + ADP in the intracellular. ATP:ADP phosphatransferase (EC 2.4.2.12, 2.7.4.6, 3.6.4.10), encoded by ndk or pyk.
- AMP + ATP <-> 2 ADP in the intracellular. ATP:AMP phosphotransferase (EC 2.7.4.3), encoded by TSIB_RS01525 or TSIB_RS04075 or TSIB_RS05405 or MetaCyc_GHMS_319_MONOMER or MetaCyc_GHMS_859_MONOMER or MetaCyc_GHMS_1001_MONOMER.
- H(+) + ATP + IDP <-> ITP(3-) + ADP in the intracellular. ATP:IDP phosphotransferase (EC 2.7.4.6), encoded by ndk.
- dIDP + ATP <-> dITP + ADP in the intracellular. ATP:dIDP phosphotransferase (EC 2.7.4.6), encoded by ndk.
- H2O + ATP <-> H(+) + ADP + phosphate in the intracellular. ATP phosphohydrolase (EC 3.6.3.6), encoded by TSIB_RS07080 or TSIB_RS08710 or TSIB_RS08715 or TSIB_RS08720 or TSIB_RS08725 or TSIB_RS08730 or TSIB_RS08735 or TSIB_RS08740 or TSIB_RS08745 or TSIB_RS08750 or MetaCyc_GHMS_14_MONOMER or MetaCyc_GHMS_62_MONOMER or MetaCyc_GHMS_265_MONOMER or MetaCyc_GHMS_579_MONOMER or MetaCyc_GHMS_754_MONOMER or MetaCyc_GHMS_997_MONOMER or MetaCyc_GHMS_1412_MONOMER or MetaCyc_GHMS_1441_MONOMER or MetaCyc_GHMS_1610_MONOMER or MetaCyc_GHMS_1659_MONOMER or MetaCyc_GHMS_2081_MONOMER or MetaCyc_GHMS_1902_MONOMER or MetaCyc_GHMS_1274_MONOMER or MetaCyc_GHMS_640_MONOMER.
- H(+) + AMP + ADP <-> adenosine + ATP in the intracellular. ATP:adenosine 5'-phosphotransferase (EC 2.7.1.20, 2.7.1.74), encoded by surE.
- adenosine + phosphate <-> AMP + H2O in the intracellular. Adenosine 5'-monophosphate phosphohydrolase (EC 3.1.3.1, 3.1.3.2, 3.1.3.31, 3.1.3.5, 3.1.3.6, 3.6.1.11, 3.6.1.5, 3.6.1.9), encoded by surE.
- adenosine + phosphate <-> adenine + alpha-D-ribose 1-phosphate(2-) in the intracellular. Adenosine:phosphate alpha-D-ribosyltransferase (EC 2.4.2.1, 2.4.2.28), encoded by MetaCyc_GHMS_418_MONOMER.
- H(+) + 3'-phosphoadenosine-5'-phosphosulfate + ADP <-> adenosine 5'-phosphosulfate + ATP in the intracellular. ATP:adenylylsulfate 3'-phosphotransferase (EC 2.7.1.25), encoded by MetaCyc_GHMS_2084_MONOMER.
- H2O + P(1),P(3)-bis(5'-adenosyl) triphosphate(4-) <-> 2 H(+) + AMP + ADP in the intracellular. P1,P3-bis(5'-adenosyl)-triphosphate adenylohydrolase (EC 3.6.1.29), encoded by MetaCyc_GHMS_1623_MONOMER or MetaCyc_GHMS_1624_MONOMER.